L-proline biosynthesis in Cohnella phaseoli

Class: Amino-acid biosynthesis. Proteins placed by automatic annotation (unreviewed entries).

Sub-pathway: L-glutamate 5-semialdehyde from L-glutamate
Step 1 of 2: glutamate 5-kinase (EC 2.7.2.11). Genes: proB (DFP98_13397, A0A3D9IAG5)
  L-glutamate + ATP = L-glutamyl 5-phosphate + ADP [RHEA:14877]
Step 2 of 2: glutamate-5-semialdehyde dehydrogenase (EC 1.2.1.41). Genes: proA (DFP98_13396, A0A3D9IAP2)
  L-glutamate 5-semialdehyde + phosphate + NADP(+) = L-glutamyl 5-phosphate + NADPH + H(+) [RHEA:19541]

Sub-pathway: L-proline from L-glutamate 5-semialdehyde
Step 1 of 1: pyrroline-5-carboxylate reductase (EC 1.5.1.2). Genes: proC (DFP98_124111, A0A3D9IRJ8)
  L-proline + NAD(+) = (S)-1-pyrroline-5-carboxylate + NADH + 2 H(+) [RHEA:14105]
  L-proline + NADP(+) = (S)-1-pyrroline-5-carboxylate + NADPH + 2 H(+) [RHEA:14109]
Step 1 of 1: pyrroline-5-carboxylate reductase (EC 1.5.1.2). Genes: proC (DFP98_13395, A0A3D9IC10)
  L-proline + NADP(+) = (S)-1-pyrroline-5-carboxylate + NADPH + 2 H(+) [RHEA:14109]
  L-proline + NAD(+) = (S)-1-pyrroline-5-carboxylate + NADH + 2 H(+) [RHEA:14105]
